Tetrahydrofolylpolyglutamate biosynthesis in Thyridium curvatum

Class: Cofactor biosynthesis. Proteins placed by automatic annotation (unreviewed entries).

Member: tetrahydrofolate synthase (EC 6.3.2.17). Genes: E0L32_004497 (A0A507B6U5), E0L32_004496 (A0A507B8P5)
  (6S)-5,6,7,8-tetrahydrofolyl-(gamma-L-Glu)(n) + L-glutamate + ATP = (6S)-5,6,7,8-tetrahydrofolyl-(gamma-L-Glu)(n+1) + ADP + phosphate + H(+) [RHEA:10580]
Other members. Genes: E0L32_008344 (A0A507AK40)
